Organism: Mus musculus (translated from human by orthology)
Evidence: text mining, prediction, high-throughput screens or automatic expansion of pathway diagrams; not curated as such by hand

Text-mined or predicted regulation:
1. Prkcb (Protein kinase C beta type) acts on [this gene product] [NetworKIN; PMID 17570479]
2. Rps6ka3 (Ribosomal protein S6 kinase alpha-3) acts on [this gene product] [NetworKIN; PMID 17570479]
3. Cebpg (CCAAT/enhancer-binding protein gamma) induces transcription of [this gene product] [ExTRI; PMID 9234681]
4. Transcription factors without a cited paper, each regulates transcription of [this gene product]: Arid2, Cebpd, Etv1, Etv4, Foxp2, Hbp1, Hmgn3, Irf2, Klf13, Mxi1, Nfya, Nfyb, Nrf1, Rfx5, Sp4, Srf, Tbp, Zbtb11, Zfx, Zhx2, Znf207, Znf639 [ReMap, DoRothEA confidence D]; Ctcf, E2f4, Esr1, Ets1, Foxa1, Gata3, Hnf4a, Prdm14, Spi1, Tal1, Tfap2c [PAZAR, DoRothEA confidence D]; E2f1 [ENCODE-proximal, PAZAR, ReMap, DoRothEA confidence B]; Egr1 [PAZAR, ReMap, DoRothEA confidence B]; Fos [HOCOMOCO, PAZAR, DoRothEA confidence C]; Klf1, Thap1 [JASPAR, ReMap, DoRothEA confidence C]; Klf5 [ARACNe-GTEx, ReMap, DoRothEA confidence C]; Pax5 [ENCODE-proximal]
5. Phosphorylation at Ser58 by Prkcb [KEA; PMID 17570479]; Rps6ka3 [KEA; PMID 17570479]
6. Phosphorylation at Ser230 by Nek3 [PhosphoNetworks]
7. Phosphorylation at Thr232 by Csnk1e [KEA; PMID 17570479]; Nek3 [PhosphoNetworks]

Target: Ywhaz
Identifier: P63101
Protein name: 14-3-3 protein zeta/delta